Organism: Rattus norvegicus (translated from human by orthology)

Regulation collected from pathway and interaction resources:
1. Phosphorylation at Ser974 by [this gene product] [HPRD, KEA, PhosphoSite, SIGNOR, phosphoELM; PMID 10487978, 18669648, 2108025]; Phkg1 [HPRD, KEA, PhosphoSite, phosphoELM; PMID 10487978, 2108025]; [this gene product] [SIGNOR; PMID 10487978]
2. Phosphorylation at Ser987 by [this gene product] [HPRD, KEA, PhosphoSite, SIGNOR, phosphoELM; PMID 10487978, 18669648, 2108025]; Phkg1 [HPRD, KEA, PhosphoSite, phosphoELM; PMID 10487978, 2108025]; [this gene product] [SIGNOR; PMID 10487978]
3. Phosphorylation at Ser1009 by [this gene product] [SIGNOR; PMID 10487978]
4. Phosphorylation at Ser1020 by Prkaca [SIGNOR; PMID 10487978]

Target: Phka1
Identifier: Q64649
Protein name: Phosphorylase b kinase regulatory subunit alpha, skeletal muscle isoform